EMBL GEMs Rhizobium tropici CIAT 899: Sulfur metabolism
Organism: Rhizobium tropici CIAT 899
6 reactions and 5 genes.
The model file names no subsystems; reactions are grouped by the subsystem or pathway that their identifiers have in BiGG, VMH, KEGG or MetaCyc, so a group may be only a fragment of its pathway.

reaction | equation | compartment | EC | gene rule | PMID
Adenosine 5'-phosphosulfate reductase; | Adenosine 5'-phosphosulfate + Reduced thioredoxin => AMP + 2 H+ + Sulfite + Oxidized thioredoxin | cytosol | 1.8.4.10 | WP_041677825.1 | -
Sulfite reductase (NADPH2) | 5 H+ + 3 NADPH + Sulfite => 3 H2O + Hydrogen sulfide + 3 NADP+ | cytosol | 1.8.1.2 | WP_015339837.1 and WP_015342483.1 | -
Thiosulfate Reductase | 2 Reduced glutathione + Thiosulfate <=> Oxidized glutathione + Hydrogen sulfide + Sulfite | cytosol | 2.8.1.3 | - | -
FMNH2 dependent monooxygenase | Reduced FMN + O2 + Taurine => Aminoacetaldehyde + FMN + H+ + H2O + Sulfite | cytosol | - | WP_015340148.1 | -
Aminoacetaldehyde oxidation | Aminoacetaldehyde + H2O + NAD+ => Glycine + 2 H+ + NADH | cytosol | - | WP_015343360.1 | -
Metanesulfonate reductase  NADPH2 | 3 H2O + 3 NADP+ + Methanethiol <=> 4 H+ + Methanesulfonate + 3 NADPH | cytosol | 1.8.2.2 | - | -

Genes: WP_015343360.1, WP_041677825.1, WP_015340148.1, WP_015339837.1, WP_015342483.1